Klhl5
Organism: Mus musculus (translated from human by orthology)
Identifier: A0A0G2JEQ1

Regulation collected from pathway and interaction resources:
Ar (Androgen receptor) regulates transcription of Klhl5 [HTRIdb; PMID 20610535]
Foxp3 (Forkhead box protein P3) regulates transcription of Klhl5 [HTRIdb; PMID 20554955]
Binding partners, no direction known: Cul3 [BioGRID, HINT, IntAct, Lit-BM-17; PMID 31652307, 30190310, 34591642, 21988832, 21145461]